Cell cycle organisation > cell cycle control > cyclin-dependent regulation > cyclin-dependent protein kinase complex > catalytic component CDKD
Sorghum bicolor, MapMan bin assignment (PLAZA 5.0)

Identifier: 13.1.1.2.4
Parent bin: Cell cycle organisation > cell cycle control > cyclin-dependent regulation > cyclin-dependent protein kinase complex

Genes assigned to this bin (1):
- LOC8076855 (cyclin-dependent kinase D-1)
